Organism: Camptotheca acuminata
Source: CacuminataCyc enzyme list, placed on PMN pathways by enzyme name (computationally predicted pathway/genome database)

Reaction steps:
1. a 5,10-methenyltetrahydrofolate + H2O <=> an N10-formyltetrahydrofolate + H+ (EC 3.5.4.9)
   enzyme: methenyltetrahydrofolate cyclohydrolase, encoded by CACGENE19639, CACGENE03146, CACGENE23783, CACGENE23973
2. an N10-formyltetrahydrofolate + N1-(5-phospho-β-D-ribosyl)glycinamide => a tetrahydrofolate + N2-formyl-N1-(5-phospho-β-D-ribosyl)glycinamide + H+ (EC 2.1.2.2)
   enzyme: phosphoribosylglycinamide formyltransferase, encoded by CACGENE03535

Genes (5): CACGENE19639, CACGENE03146, CACGENE23783, CACGENE23973, CACGENE03535

The pathway described above is: tetrahydrofolate salvage from 5,10-methenyltetrahydrofolate

Identifier: PWY-6613
Synonyms: folic acid salvage; folate salvage; THF salvage
Pathway class: Folate Biosynthesis
Linked pathways: 5,6,7,8-tetrahydrofolate -> folate polyglutamylation
Evidence in the reference record: experimental

Summary (from the reference record of this pathway):
General Background

Tetrahydrofolate (vitamin B9) and its derivatives, commonly termed folates, are essential cofactors that facilitate the transfer of one-carbon units from donor molecules into important biosynthetic pathways leading to methionine, purine, and pyrimidine biosynthesis. Folates also mediate the interconversion of serine and glycine, play a role in histidine catabolism [PMID 11001804], and in plants are also involved in photorespiration, amino acid metabolism and chloroplastic protein biosynthesis [PMID 11960743] [PMID 12644692].

Folates are abundant in green leaves, and folic acid was initially isolated from a large amount (four tons) of spinach leaves. The name folate is derived from the Latin folium (leaf) [PMID 3067148].

Folates are modified by the addition of glutamate moieties conjugated one to another via a series of γ-glutamyl links to form an oligo-γ-glutamyl tail. The polyglutamylated forms are usually preferred by the enzymes that use folates since the turnover rate of those compounds is markedly increased [PMID 9190084]. In addition, in eukaryotic cells the glutamylated forms of folate facilitate the retention of the vitamin within the cell and its subcellular compartments [PMID 1916088].

tetrahydropteroyl mono-L-glutamate (H4PteGlu1) is merely the parent structure of this large family of coenzymes. Members of the family differ in the oxidation state of the pteridine ring, the character of the one-carbon substituent at the N5 and N10 positions (see folate transformations I), and the number of conjugated glutamate residues (see folate polyglutamylation).

About This Pathway

While plants and many microorganisms can synthesize folate coenzymes by the de novo synthesis pathway (see superpathway of tetrahydrofolate biosynthesis), many of them are also capable of salvaging folate from different varieties, such as the 5,10-methenyl form, or the 5- or 10-formyl forms. This pathway describes the conversion of pre-existing 5,10-methylene-tetrahydrofolate and N10-formyl-tetrahydrofolate to tetrahydrofolate.

As vertebrates are not able to synthesize folate in vivo, they are absolutely dependent on nutritional sources, making folate a vitamin. Food folates exist mainly as the polyglutamylated forms N5-methyl-tetrahydrofolate and N10-formyl-tetrahydrofolate (formyl-H4PteGlun) [PMID 405403]. The polyglutamyl folates are first hydrolyzed to monoglutamate forms by γ-glutamyl hydrolase, and subsequently metabolized into N5-methyl-tetrahydropteroyl mono-L-glutamate. More about that process is found at the pathway glutamate removal from folates.

Insufficient supply of the vitamin in vertebrates leads to anemia in adults, and has been shown to cause neural tube malformation in human embryos [PMID 11744531]. In addition, folate defficiency has been linked to a number of other birth defects, several types of cancer, dementia, affective disorders, Down's syndrom, and serious conditions affecting pregnancy outcome (for a review, see [PMID 11001804]).
